# Various types of N-glycan biosynthesis - Alternaria dauci
KEGG pathway adac00513
Organism: Alternaria dauci (Eukaryotes > Fungi > Ascomycetes > Dothideomycetes)
Genes are placed on KEGG's reference pathway by orthology. The organism may not use every step.
Class: Metabolism > Glycan biosynthesis and metabolism

## N-glycan biosynthesis, high-mannose type (module M00074, partly present)
1) (Glc)2 (GlcNAc)2 (Man)9 (Asn)1 => (Glc)1 (GlcNAc)2 (Man)9 (Asn)1. H2O + G00171 <=> D-Glucose + G00010 (R05980, EC 3.2.1.207). Catalysed by mannosyl-oligosaccharide alpha-1,3-glucosidase: ACET3X_003163 (96083485).
2) (Glc)1 (GlcNAc)2 (Man)9 (Asn)1 => (GlcNAc)2 (Man)9 (Asn)1. H2O + G00010 <=> D-Glucose + G00011 (R05981, EC 3.2.1.207). Catalysed by mannosyl-oligosaccharide alpha-1,3-glucosidase: ACET3X_003163.
3) (GlcNAc)2 (Man)9 (Asn)1 => (GlcNAc)2 (Man)8 (Asn)1. H2O + G00011 <=> D-Mannose + G10694 (R06722, EC 3.2.1.209). Catalysed by endoplasmic reticulum Man9GlcNAc2 1,2-alpha-mannosidase: ACET3X_008346 (96088668).
4) (GlcNAc)2 (Man)8 (Asn)1 => (GlcNAc)2 (Man)5 (Asn)1. G10694 + 3 H2O <=> G00012 + 3 D-Mannose (R12479, EC 3.2.1.113). Catalysed by mannosyl-oligosaccharide alpha-1,2-mannosidase: ACET3X_000281 (96080603), ACET3X_000844 (96081166), ACET3X_001174 (96081496), ACET3X_001191 (96081513), ACET3X_004210 (96084532), ACET3X_004874 (96085196), ACET3X_009738 (96090060).
5) (GlcNAc)2 (Man)5 (Asn)1 => (GlcNAc)2 (Man)9 (Asn)1. GDP-D-mannose + G10694 <=> GDP + G01813 (R08599, EC 2.4.1.232). Catalysed by alpha 1,6-mannosyltransferase: ACET3X_007556 (96087878).

## Further reactions
  (Glc)3 (GlcNAc)2 (Man)9 (PP-Dol)1 + Protein asparagine => Dolichyl diphosphate + (Glc)3 (GlcNAc)2 (Man)9 (Asn)1. Protein asparagine + G00008 <=> Dolichyl diphosphate + G00009 (R05976, EC 2.4.99.18). Catalysed by dolichyl-diphosphooligosaccharide---protein glycosyltransferase subunit 4: ACET3X_009913 (96090235); dolichyl-diphosphooligosaccharide---protein glycosyltransferase: ACET3X_006802 (96087124); dolichyl-diphosphooligosaccharide---protein glycosyltransferase subunit 1 (ribophorin I): ACET3X_007476 (96087798); dolichyl-diphosphooligosaccharide---protein glycosyltransferase subunit 2 (ribophorin II): ACET3X_005041 (96085363); dolichyl-diphosphooligosaccharide---protein glycosyltransferase subunit DAD1/OST2: ACET3X_006513 (96086835); dolichyl-diphosphooligosaccharide---protein glycosyltransferase subunit 3/6: ACET3X_007805 (96088127); dolichyl-diphosphooligosaccharide---protein glycosyltransferase subunit DDOST/WBP1: ACET3X_007327 (96087649).
  UDP-N-acetyl-D-glucosamine + N-Acetyl-D-glucosaminyldiphosphodolichol <=> UDP + N,N'-Chitobiosyldiphosphodolichol (R05970, EC 2.4.1.141). Catalysed by beta-1,4-N-acetylglucosaminyltransferase: ACET3X_003566 (96083888); beta-1,4-N-acetylglucosaminyltransferase: ACET3X_004054 (96084376).
  GDP-D-mannose + N,N'-Chitobiosyldiphosphodolichol <=> GDP + G00003 (R05972, EC 2.4.1.142). Catalysed by beta-1,4-mannosyltransferase: ACET3X_003663 (96083985).
  GDP-D-mannose + G00003 <=> GDP + G00004 (R05973, EC 2.4.1.132). Catalysed by alpha-1,3/alpha-1,6-mannosyltransferase: ACET3X_002595 (96082917).
  G00005 + GDP-D-mannose <=> G10526 + GDP (R06127, EC 2.4.1.131). Catalysed by alpha-1,2-mannosyltransferase: ACET3X_004004 (96084326).
  G10526 + GDP-D-mannose <=> G00006 + GDP (R06128, EC 2.4.1.131). Catalysed by alpha-1,2-mannosyltransferase: ACET3X_004004.
  GDP-D-mannose + G00004 <=> GDP + G00005 (R06238, EC 2.4.1.257). Catalysed by alpha-1,3/alpha-1,6-mannosyltransferase: ACET3X_002595.
  Dolichyl phosphate D-mannose + G00006 <=> Dolichyl phosphate + G10595 (R06258, EC 2.4.1.258). Catalysed by alpha-1,3-mannosyltransferase: ACET3X_002560 (96082882).
  Dolichyl phosphate D-mannose + G10596 <=> Dolichyl phosphate + G10597 (R06260, EC 2.4.1.260). Catalysed by alpha-1,6-mannosyltransferase: ACET3X_006603 (96086925).
  Dolichyl phosphate D-mannose + G10597 <=> Dolichyl phosphate + G00007 (R06261, EC 2.4.1.261). Catalysed by alpha-1,2-mannosyltransferase: ACET3X_007470 (96087792).

## Interactions and regulation (reference wiring, genes placed by orthology)
  Key: -> activation, -| inhibition, => induced expression, =| repressed expression, --- binding, -+- dissociation, ..> indirect effect, -/- lost interaction, ... state change.
  ACET3X_008346 is linked to ACET3X_000281 group (ACET3X_000281, ACET3X_000844, ACET3X_001174, ACET3X_001191, ACET3X_004210, ACET3X_004874, ACET3X_009738) (relation type not given)

## Other genes on the map
  ACET3X_002321 (96082643): mannan polymerase complexes MNN9 subunit [K05529; EC 2.4.1.232]
  ACET3X_006634 (96086956): mannan polymerase II complex MNN10 subunit [K05531; EC 2.4.1.-]
  ACET3X_008915 (96089237): mannan polymerase II complex MNN11 subunit [K05532; EC 2.4.1.-]
  ACET3X_002609 (96082931): mannan polymerase II complex ANP1 subunit [K05533; EC 2.4.1.-]
  ACET3X_000459 (96080781): hexosaminidase [K12373; EC 3.2.1.52]
  ACET3X_002902 (96083224): hexosaminidase [K12373; EC 3.2.1.52]
  ACET3X_003618 (96083940): hexosaminidase [K12373; EC 3.2.1.52]

## Modules complete in this genome
  N-glycosylation by oligosaccharyltransferase (M00072)
